Lymantria dispar multiple nucleopolyhedrovirus

Carbohydrate-active enzymes of this genome, by CAZy family (locus or protein name [GenBank protein]).
Taxonomy ID: 10449
Lineage: Viruses; Viruses incertae sedis; Naldaviricetes; Lefavirales; Baculoviridae; Alphabaculovirus; Alphabaculovirus lydisparis
Glycoside Hydrolases (GH) in 1 proteins; GlycosylTransferases (GT) in 1 proteins; Polysaccharide Lyases (PL) in 1 proteins; Auxiliary Activitys (AA) in 1 proteins; Carbohydrate-Binding Modules (CBM) in 3 proteins

GH18 (1): chitinase (v-ChiA;LdOrf-70;LdnVgp071) [AAC70256.1]
GT1 (1): UDP-Glc: ecdysteroid β-glucosyltransferase (Egt;UGT21A4;LdnVgp126) [AAC70311.1]
PL23 (1): LdnVgp132 [NP_047768.1]
AA10 (1): LdnVgp069 (Gp37;Orf-68) [AAC70254.1]
CBM14 (2): LdnVgp017 (LdOrf-17) [AAC70202.1]; LdOrf-30 peptide [AAC70215.1]
CBM14+CBM14 (1): capsid associated protein [Lymantria dispar nucleopolyhedrovirus] [AAC70277.1]